Murein Biosynthesis in Mucilaginibacter pineti 47C3B
Subsystem of EMBL GEMs Mucilaginibacter pineti 47C3B, a genome-scale metabolic model of Mucilaginibacter pineti 47C3B. It holds 12 reactions and 8 genes.
The model file names no subsystems; reactions are grouped by the subsystem or pathway that their identifiers have in BiGG, VMH, KEGG or MetaCyc, so a group may be only a fragment of its pathway.

- N-Acetyl-D-mannosamine + H2O + Phosphoenolpyruvate → N-Acetylneuraminate + Phosphate in the cytosol. N-Acetylneuraminate pyruvate-lyase (EC 2.5.1.56), encoded by WP_091152698.1.
- H2O + Two linked disacharide pentapeptide and tripeptide murein units (uncrosslinked, middle of chain) → D-Alanine + Two linked disacharide tetrapeptide and tripeptide murein units (uncrosslinked, middle of chain) in the periplasm. Murein D,D-carboxypeptidase (murein5p3p) (periplasm) (EC 3.4.16.4), encoded by WP_091153518.1.
- 2 Undecaprenyl-diphospho-N-acetylmuramoyl-(N-acetylglucosamine)-L-ala-D-glu-meso-2,6-diaminopimeloyl-D-ala-D-ala [cytosol] → 2 H+ [cytosol] + 2 Undecaprenyl diphosphate [cytosol] + Two linked disacharide pentapeptide murein units (uncrosslinked, middle of chain) [periplasm]. Murein polymerizing transglycosylase, encoded by WP_091143408.1 or WP_091145138.1 or WP_091147861.1 or WP_091150048.1.
- Two linked disacharide pentapeptide murein units (uncrosslinked, middle of chain) → D-Alanine + Two disacharide linked murein units, pentapeptide crosslinked tetrapeptide (A2pm->D-ala) (middle of chain) in the periplasm. Murein crosslinking transpeptidase 1A:(A2pm->D-ala) (periplasm), encoded by WP_091145820.1 or WP_091147861.1.
- H2O + Two disacharide linked murein units, pentapeptide crosslinked tetrapeptide (A2pm->D-ala) (middle of chain) → D-Alanine + Two disacharide linked murein units, tetrapeptide corsslinked tetrapeptide (A2pm->D-ala) (middle of chain) in the periplasm. Murein D,D-carboxypeptidase (murein5px4p) (periplasm) (EC 3.4.16.4), encoded by WP_091153518.1.
- Two linked disacharide pentapeptide murein units (uncrosslinked, middle of chain) → D-Alanyl-D-alanine + Two disacharide linked murein units, pentapeptide corsslinked tripeptide (A2pm->A2pm) (middle of chain) in the periplasm. Murein crosslinking transpeptidase 1B:(A2pm->A2pm) (periplasm), encoded by WP_091145820.1 or WP_091147861.1.
- H2O + Two disacharide linked murein units, pentapeptide corsslinked tripeptide (A2pm->A2pm) (middle of chain) → D-Alanyl-D-alanine + Two disacharide linked murein units, tripeptide crosslinked tripeptide (A2pm->A2pm) (middle of chain) in the periplasm. Murein L,D-carboxypeptidase (murein5px3p) (periplasm) (EC 3.4.17.13), no gene assigned.
- H2O + Two linked disacharide pentapeptide murein units (uncrosslinked, middle of chain) → D-Alanine + Two linked disacharide pentapeptide and tetrapeptide murein units (uncrosslinked, middle of chain) in the periplasm. Murein D,D-carboxypeptidase (murein5p5p) (periplasm) (EC 3.4.16.4), encoded by WP_091153518.1.
- H2O + Two linked disacharide pentapeptide and tetrapeptide murein units (uncrosslinked, middle of chain) → D-Alanine + Two linked disacharide tetrapeptide murein units (uncrosslinked, middle of chain) in the periplasm. Murein D,D-carboxypeptidase (murein5p4p) (periplasm) (EC 3.4.16.4), encoded by WP_091153518.1.
- Undecaprenyl-diphospho-N-acetylmuramoyl-(N-acetylglucosamine)-L-ala-D-glu-meso-2,6-diaminopimeloyl-D-ala-D-ala [cytosol] + Two linked disacharide pentapeptide murein units (uncrosslinked, middle of chain) [periplasm] → H+ [cytosol] + Undecaprenyl diphosphate [cytosol] + Three linked disacharide pentapeptide murein units (uncrosslinked, middle of chain) [periplasm]. Murein polymerizing transglycosylase 2 (three linked units), encoded by WP_091143408.1 or WP_091147861.1 or WP_091151402.1.
- Three linked disacharide pentapeptide murein units (uncrosslinked, middle of chain) → 2 D-Alanine + Three disacharide linked murein units (pentapeptide crosslinked tetrapeptide (A2pm->D-ala) tetrapeptide corsslinked tetrapeptide (A2pm->D-ala)) (middle of chain) in the periplasm. Murein crosslinking transpeptidase 1A:(A2pm->D-ala) (periplasm), encoded by WP_091145820.1 or WP_091147861.1.
- H2O + Three disacharide linked murein units (pentapeptide crosslinked tetrapeptide (A2pm->D-ala) tetrapeptide corsslinked tetrapeptide (A2pm->D-ala)) (middle of chain) → D-Alanine + Three disacharide linked murein units (tetrapeptide crosslinked tetrapeptide (A2pm->D-ala) & tetrapeptide corsslinked tetrapeptide (A2pm->D-ala)) (middle of chain) in the periplasm. Murein D,D-carboxypeptidase (murein5px4px4p) (periplasm) (EC 3.4.16.4), encoded by WP_091153518.1.